Isoprenoid biosynthesis in Saccharopolyspora erythraea NRRL 2338

Genome GCF_000062885.1 (Actinomycetota); 14 of 18 orthologous groups present.

- GlpA, Glycerol-3-phosphate dehydrogenase (COG0578; EC 1.1.5.3): SACE_RS03235 (WP_009950646.1, 526 aa), SACE_RS19200 (WP_009944778.1, 512 aa), SACE_RS31345 (WP_009945109.1, 584 aa)
- GpsA, Glycerol-3-phosphate dehydrogenase (COG0240; EC 1.1.1.94): SACE_RS23095 (WP_009951108.1, 370 aa), SACE_RS29445 (WP_021341465.1, 345 aa)
- DAK1, Dihydroxyacetone kinase (COG2376; EC 2.7.1.29;EC 2.7.1.121): SACE_RS23105 (WP_009951106.1, 566 aa), SACE_RS25165 (WP_009942400.1, 576 aa), SACE_RS25535 (WP_009951080.1, 209 aa), SACE_RS25540 (WP_011874672.1, 335 aa), SACE_RS30000 (WP_011874992.1, 212 aa), SACE_RS30005 (WP_009944303.1, 331 aa)
- PksG, 3-hydroxy-3-methylglutaryl CoA synthase (COG3425; EC 2.3.3.10): SACE_RS22160 (WP_009943563.1, 407 aa)
- HMG1, Hydroxymethylglutaryl-CoA reductase (COG1257; EC 1.1.1.34): SACE_RS26535 (WP_009944709.1, 724 aa)
- Idi, Isopentenyldiphosphate isomerase (COG1443; EC 5.3.3.2): SACE_RS10990 (WP_029621535.1, 173 aa), SACE_RS25130 (WP_009942407.1, 194 aa)
- LldD, Isopentenyl-diphosphate delta-isomerase (COG1304; EC 5.3.3.2): SACE_RS11655 (WP_009947184.1, 391 aa), SACE_RS12785 (WP_011873764.1, 401 aa), SACE_RS20900 (WP_009949549.1, 425 aa), SACE_RS28215 (WP_009943091.1, 404 aa), SACE_RS31375 (WP_009945101.1, 423 aa)
- Dxr, 1-deoxy-D-xylulose 5-phosphate reductoisomerase (COG0743; EC 1.1.1.267): SACE_RS28745 (WP_143538246.1, 421 aa)
- IspA, Geranylgeranyl pyrophosphate synthase (COG0142; EC 2.5.1.10): SACE_RS08435 (WP_231849950.1, 375 aa), SACE_RS19305 (WP_009944750.1, 345 aa), SACE_RS20985 (WP_009942893.1, 337 aa), SACE_RS22530 (WP_009943464.1, 335 aa), SACE_RS23810 (WP_009948854.1, 345 aa), SACE_RS25135 (WP_009942406.1, 368 aa), SACE_RS25530 (WP_037304730.1, 349 aa), SACE_RS33205 (WP_009944065.1, 344 aa)
- IspD, 2-C-methyl-D-erythritol 4-phosphate cytidylyltransferase (COG1211; EC 2.7.7.60): SACE_RS02160 (WP_009947447.1, 224 aa)
- IspE, 4-diphosphocytidyl-2-C-methyl-D-erythritol 2-phosphate synthase (COG1947; EC 2.7.1.148): SACE_RS03975 (WP_009944264.1, 318 aa)
- IspF, 2-C-methyl-D-erythritol 2,4-cyclodiphosphate synthase (COG0245; EC 4.6.1.12): SACE_RS02165 (WP_009947445.1, 158 aa)
- IspG, 4-hydroxy-3-methylbut-2-enyl diphosphate synthase IspG/GcpE (COG0821; EC 1.17.7.1;EC 1.17.7.3): SACE_RS28735 (WP_009943693.1, 385 aa)
- IspH, 4-Hydroxy-3-methylbut-2-enyl diphosphate reductase IspH (COG0761; EC 1.17.7.4): SACE_RS04590 (WP_009951023.1, 342 aa)
Not found in this genome: GldA (COG0371), ERG12 (COG1577), ERG8 (COG3890), MVD1 (COG3407)
